UDP-alpha-D-glucuronate biosynthesis in Natranaerobius trueperi

Class: Nucleotide-sugar biosynthesis. Proteins placed by automatic annotation (unreviewed entries).

Sub-pathway: UDP-alpha-D-glucuronate from UDP-alpha-D-glucose
Step 1 of 1: UDP-glucose 6-dehydrogenase (EC 1.1.1.22). Genes: CDO51_09675 (A0A226BW16)
  UDP-alpha-D-glucose + 2 NAD(+) + H2O = UDP-alpha-D-glucuronate + 2 NADH + 3 H(+) [RHEA:23596]
